A KEGG organism pathway
Organism: Thermoleptolyngbya sichuanensis (Prokaryotes > Bacteria > Cyanobacteriota > Thermoleptolyngbya)
The steps and any description are KEGG's general ones. This genome's genes are matched to them by orthology.

[Reaction sequence 1]
Step 1: L-Glutamate => L-Glutamyl-tRNA(Glu). tRNA(Glu) + L-Glutamate + ATP <=> L-Glutamyl-tRNA(Glu) + Diphosphate + AMP (R05578, EC 6.1.1.17). Catalysed by glutamyl-tRNA synthetase: HPC62_03145, HPC62_11130.
Step 2: L-Glutamyl-tRNA(Glu) => (S)-4-Amino-5-oxopentanoate. L-Glutamyl-tRNA(Glu) + NADPH + H+ <=> (S)-4-Amino-5-oxopentanoate + tRNA(Glu) + NADP+ (R04109, EC 1.2.1.70). Catalysed by glutamyl-tRNA reductase: HPC62_21570.
Step 3: (S)-4-Amino-5-oxopentanoate => 5-Aminolevulinate. 5-Aminolevulinate <=> (S)-4-Amino-5-oxopentanoate (R02272, EC 5.4.3.8). Catalysed by glutamate-1-semialdehyde 2,1-aminomutase: hemL (HPC62_19820).
Step 4: 5-Aminolevulinate => Porphobilinogen. 2 5-Aminolevulinate <=> Porphobilinogen + 2 H2O (R00036, EC 4.2.1.24). Catalysed by porphobilinogen synthase: hemB (HPC62_14545).
Step 5: Porphobilinogen => Hydroxymethylbilane. 4 Porphobilinogen + H2O <=> Hydroxymethylbilane + 4 Ammonia (R00084, EC 2.5.1.61). Catalysed by hydroxymethylbilane synthase: hemC (HPC62_10810).
Step 6: Hydroxymethylbilane => Uroporphyrinogen III. Hydroxymethylbilane <=> Uroporphyrinogen III + H2O (R03165, EC 4.2.1.75). Catalysed by uroporphyrinogen III methyltransferase / synthase: cobA (HPC62_13435).
Step 7: Uroporphyrinogen III => Coproporphyrinogen III. Uroporphyrinogen III <=> Coproporphyrinogen III + 4 CO2 (R03197, EC 4.1.1.37). Catalysed by uroporphyrinogen decarboxylase: HPC62_18940.
Step 8: Coproporphyrinogen III => Protoporphyrinogen IX. Coproporphyrinogen III + Oxygen <=> Protoporphyrinogen IX + 2 CO2 + 2 H2O (R03220, EC 1.3.3.3). Catalysed by coproporphyrinogen III oxidase: hemF (HPC62_13050).
Step 9: Protoporphyrinogen IX => Protoporphyrin. Protoporphyrinogen IX + 3 Acceptor <=> Protoporphyrin + 3 Reduced acceptor (R12605, EC 1.3.99.-). Catalysed by protoporphyrinogen IX oxidase: hemJ (HPC62_05980).
Step 10: Protoporphyrin => Heme. Protoporphyrin + Fe2+ <=> Heme + 2 H+ (R00310, EC 4.98.1.1). Catalysed by protoporphyrin/coproporphyrin ferrochelatase: HPC62_13280, HPC62_19580.

[Reaction sequence 2 (genes listed for only part of it)]
Step 1: Uroporphyrinogen III => Precorrin 2. 2 S-Adenosyl-L-methionine + Uroporphyrinogen III <=> 2 S-Adenosyl-L-homocysteine + Precorrin 2 (R03194, EC 2.1.1.107). Catalysed by uroporphyrin-III C-methyltransferase: cobA (HPC62_19375); uroporphyrinogen III methyltransferase / synthase: cobA.
Step 2: Precorrin 2 => Sirohydrochlorin. Reaction R03947. No gene is listed for this step.
Step 3: Sirohydrochlorin => Cobalt-sirohydrochlorin. Sirohydrochlorin + Cobalt ion <=> Cobalt-sirohydrochlorin + 2 H+ (R05807, EC 4.99.1.3). Catalysed by sirohydrochlorin cobaltochelatase: HPC62_13700, HPC62_18845.
Step 4: Cobalt-sirohydrochlorin => Cobalt-factor III. Cobalt-sirohydrochlorin + S-Adenosyl-L-methionine <=> Cobalt-factor III + S-Adenosyl-L-homocysteine (R05808, EC 2.1.1.151). Catalysed by precorrin-2/cobalt-factor-2 C20-methyltransferase: HPC62_10360.
Step 5: Cobalt-factor III => Cobalt-precorrin 4. S-Adenosyl-L-methionine + Cobalt-factor III + Reduced acceptor <=> S-Adenosyl-L-homocysteine + Cobalt-precorrin 4 + Acceptor (R11580, EC 2.1.1.272). Catalysed by cobalt-precorrin 5A hydrolase / cobalt-factor III methyltransferase / precorrin-3B C17-methyltransferase: cobJ (HPC62_20085).
Step 6: Cobalt-precorrin 4 => Cobalt-precorrin 5A. Cobalt-precorrin 4 + S-Adenosyl-L-methionine <=> Cobalt-precorrin 5A + S-Adenosyl-L-homocysteine (R05810, EC 2.1.1.271). Catalysed by precorrin-4/cobalt-precorrin-4 C11-methyltransferase: cobM (HPC62_15450).
Step 7: Cobalt-precorrin 5A => Cobalt-precorrin 5B. Cobalt-precorrin 5A + H2O <=> Cobalt-precorrin 5B + Acetaldehyde (R07772, EC 3.7.1.12). Catalysed by cobalt-precorrin 5A hydrolase / cobalt-factor III methyltransferase / precorrin-3B C17-methyltransferase: cobJ.
Step 8: Cobalt-precorrin 5B => Cobalt-precorrin 6. Cobalt-precorrin 5B + S-Adenosyl-L-methionine <=> Cobalt-precorrin 6 + S-Adenosyl-L-homocysteine (R07773, EC 2.1.1.195). Catalysed by cobalt-precorrin-5B (C1)-methyltransferase: HPC62_04300.
Step 9: Cobalt-precorrin 6 => Cobalt-dihydro-precorrin 6. Cobalt-precorrin 6 + NADH + H+ <=> Cobalt-dihydro-precorrin 6 + NAD+ (R05812, EC 1.3.1.106). Catalysed by precorrin-6A/cobalt-precorrin-6A reductase: HPC62_08465.
Step 10: Cobalt-dihydro-precorrin 6 => Cobalt-precorrin 7. Cobalt-dihydro-precorrin 6 + S-Adenosyl-L-methionine <=> Cobalt-precorrin 7 + S-Adenosyl-L-homocysteine + CO2 (R07774, EC 2.1.1.196). Catalysed by precorrin-6B C5,15-methyltransferase / cobalt-precorrin-6B C5,C15-methyltransferase: cbiE (HPC62_02990); cobalt-precorrin-6B (C15)-methyltransferase: cbiT (HPC62_19760).
Step 11: Cobalt-precorrin 7 => Cobalt-precorrin 8. Cobalt-precorrin 7 + S-Adenosyl-L-methionine <=> Cobalt-precorrin 8 + S-Adenosyl-L-homocysteine (R07775, EC 2.1.1.289). Catalysed by precorrin-6B C5,15-methyltransferase / cobalt-precorrin-6B C5,C15-methyltransferase: cbiE.
Step 12: Cobalt-precorrin 8 <=> Cobyrinate (R05814, EC 5.4.99.60). Catalysed by precorrin-8X/cobalt-precorrin-8 methylmutase: HPC62_05290, HPC62_16980.
Step 13: Cobyrinate => Cob(II)yrinate a,c diamide. Cobyrinate + 2 L-Glutamine + 2 ATP + 2 H2O <=> Cob(II)yrinate a,c diamide + 2 L-Glutamate + 2 ADP + 2 Orthophosphate (R05815, EC 6.3.5.11). Catalysed by cobyrinic acid a,c-diamide synthase: HPC62_12555.

[Reaction sequence 3 (genes listed for only part of it)]
Step 1: Uroporphyrinogen III => Precorrin 2. Reaction R03194 (cobA), as in step 1 of reaction sequence 2.
Step 2: Precorrin 2 => Precorrin 3A. S-Adenosyl-L-methionine + Precorrin 2 <=> S-Adenosyl-L-homocysteine + Precorrin 3A + H+ (R03948, EC 2.1.1.130). Catalysed by precorrin-2/cobalt-factor-2 C20-methyltransferase: HPC62_10360.
Step 3: Precorrin 3A => Precorrin 3B. Reaction R05217. No gene is listed for this step.
Step 4: Precorrin 3B => Precorrin 4. S-Adenosyl-L-methionine + Precorrin 3B <=> S-Adenosyl-L-homocysteine + Precorrin 4 (R05180, EC 2.1.1.131). Catalysed by cobalt-precorrin 5A hydrolase / cobalt-factor III methyltransferase / precorrin-3B C17-methyltransferase: cobJ.
Step 5: Precorrin 4 => Precorrin 5. S-Adenosyl-L-methionine + Precorrin 4 <=> S-Adenosyl-L-homocysteine + Precorrin 5 (R05181, EC 2.1.1.133). Catalysed by precorrin-4/cobalt-precorrin-4 C11-methyltransferase: cobM.
Step 6: Precorrin 5 => Precorrin 6X. Reaction R05219. No gene is listed for this step.
Step 7: Precorrin 6X => Precorrin 6Y. Precorrin 6Y + NADP+ <=> Precorrin 6X + NADPH + H+ (R05150, EC 1.3.1.54). Catalysed by precorrin-6A/cobalt-precorrin-6A reductase: HPC62_08465.
Step 8: Precorrin 6Y => Precorrin 8X. 2 S-Adenosyl-L-methionine + Precorrin 6Y <=> 2 S-Adenosyl-L-homocysteine + Precorrin 8X + CO2 (R05149, EC 2.1.1.132). Catalysed by precorrin-6B C5,15-methyltransferase / cobalt-precorrin-6B C5,C15-methyltransferase: cbiE.
Step 9: Precorrin 8X <=> Hydrogenobyrinate (R05177, EC 5.4.99.61). Catalysed by precorrin-8X/cobalt-precorrin-8 methylmutase: HPC62_05290, HPC62_16980.
Step 10: Hydrogenobyrinate => Hydrogenobyrinate a,c diamide. Hydrogenobyrinate + 2 L-Glutamine + 2 ATP + 2 H2O <=> Hydrogenobyrinate a,c diamide + 2 Orthophosphate + 2 L-Glutamate + 2 ADP (R05224, EC 6.3.5.9). Catalysed by cobyrinic acid a,c-diamide synthase: HPC62_12555.
Step 11: Hydrogenobyrinate a,c diamide => Cob(II)yrinate a,c diamide. Hydrogenobyrinate a,c diamide + Cobalt ion + ATP + H2O <=> Cob(II)yrinate a,c diamide + Orthophosphate + ADP + H+ (R05227, EC 6.6.1.2). Catalysed by cobaltochelatase CobN: cobN (HPC62_09835).

[Reaction sequence 4 (genes listed for only part of it)]
Step 1: Cob(II)yrinate a,c diamide => Adenosyl cobyrinate a,c diamide. 2 ATP + 2 Cob(II)yrinate a,c diamide + [Reduced NADPH---hemoprotein reductase] <=> 2 Triphosphate + 2 Adenosyl cobyrinate a,c diamide + [Oxidized NADPH---hemoprotein reductase] (R12184, EC 2.5.1.17). Catalysed by cob(I)alamin adenosyltransferase: HPC62_10730; cob(I)alamin adenosyltransferase: cobO (HPC62_05570), HPC62_09515.
Step 2: Adenosyl cobyrinate a,c diamide => Adenosyl cobyrinate hexaamide. Adenosyl cobyrinate a,c diamide + 4 L-Glutamine + 4 ATP + 4 H2O <=> Adenosyl cobyrinate hexaamide + 4 L-Glutamate + 4 Orthophosphate + 4 ADP (R05225, EC 6.3.5.10). Catalysed by adenosylcobyric acid synthase: cobQ (HPC62_19545).
Step 3: Adenosyl cobyrinate hexaamide => Adenosyl cobinamide. ATP + Adenosyl cobyrinate hexaamide + (R)-1-Aminopropan-2-ol <=> ADP + Orthophosphate + Adenosyl cobinamide (R07302, EC 6.3.1.10). Catalysed by adenosylcobinamide-phosphate synthase: HPC62_02530.
Step 4: Adenosyl cobinamide => Adenosyl cobinamide phosphate. Adenosyl cobinamide + ATP <=> Adenosyl cobinamide phosphate + ADP (R05221, EC 2.7.1.156). Catalysed by adenosylcobinamide kinase / adenosylcobinamide-phosphate guanylyltransferase: cobU (HPC62_02745). Alternatively: Adenosyl cobinamide + GTP <=> Adenosyl cobinamide phosphate + GDP (R06558, EC 2.7.1.156). Catalysed by adenosylcobinamide kinase / adenosylcobinamide-phosphate guanylyltransferase: cobU.
- Alternative to steps 3-4: Adenosyl cobyrinate hexaamide => Adenosyl cobinamide phosphate. Adenosyl cobyrinate hexaamide + D-1-Aminopropan-2-ol O-phosphate + ATP <=> Adenosyl cobinamide phosphate + ADP + Orthophosphate (R06529, EC 6.3.1.10). Catalysed by adenosylcobinamide-phosphate synthase: HPC62_02530.
Step 5: Adenosyl cobinamide phosphate => Adenosine-GDP-cobinamide. Adenosyl cobinamide phosphate + GTP <=> Adenosine-GDP-cobinamide + Diphosphate (R05222, EC 2.7.7.62). Catalysed by adenosylcobinamide kinase / adenosylcobinamide-phosphate guanylyltransferase: cobU.
Step 6: New starting compound: Dimethylbenzimidazole => N1-(5-Phospho-alpha-D-ribosyl)-5,6-dimethylbenzimidazole. Reaction R04148. No gene is listed for this step.
Step 7: N1-(5-Phospho-alpha-D-ribosyl)-5,6-dimethylbenzimidazole => alpha-Ribazole. Reaction R04594. No gene is listed for this step.
Step 8: Adenosine-GDP-cobinamide + alpha-Ribazole => Cobamide coenzyme. Cobamide coenzyme + GMP <=> Adenosine-GDP-cobinamide + alpha-Ribazole (R05223, EC 2.7.8.26). Catalysed by adenosylcobinamide-GDP ribazoletransferase: HPC62_12775.

[Further reactions]
- Coproporphyrin III => Fe-coproporphyrin III. Fe-coproporphyrin III + 2 H+ <=> Coproporphyrin III + Fe2+ (R11329, EC 4.99.1.9). Catalysed by protoporphyrin/coproporphyrin ferrochelatase: HPC62_13280, HPC62_19580.
- Cob(I)yrinate a,c diamide => Adenosyl cobyrinate a,c diamide. Cob(I)yrinate a,c diamide + ATP <=> Adenosyl cobyrinate a,c diamide + Triphosphate (R05220, EC 2.5.1.17). Catalysed by cob(I)alamin adenosyltransferase: HPC62_10730; cob(I)alamin adenosyltransferase: cobO, HPC62_09515.
- Uroporphyrinogen I => Coproporphyrinogen I. Uroporphyrinogen I <=> Coproporphyrinogen I + 4 CO2 (R04972, EC 4.1.1.37). Catalysed by uroporphyrinogen decarboxylase: HPC62_18940.
- Protoporphyrin => Magnesium protoporphyrin. ATP + Protoporphyrin + Magnesium cation + H2O <=> ADP + Orthophosphate + Magnesium protoporphyrin + 2 H+ (R03877, EC 6.6.1.1). Catalysed by magnesium chelatase subunit H: HPC62_02925; magnesium chelatase subunit D: bchD (HPC62_05945); magnesium chelatase subunit I: bchI (HPC62_04275).
- Magnesium protoporphyrin => Magnesium protoporphyrin monomethyl ester. S-Adenosyl-L-methionine + Magnesium protoporphyrin <=> S-Adenosyl-L-homocysteine + Magnesium protoporphyrin monomethyl ester (R04237, EC 2.1.1.11). Catalysed by magnesium-protoporphyrin O-methyltransferase: HPC62_22820.
- Magnesium protoporphyrin monomethyl ester => 13(1)-Hydroxy-magnesium-protoporphyrin IX 13-monomethyl ester. Magnesium protoporphyrin monomethyl ester + NADPH + H+ + Oxygen <=> 13(1)-Hydroxy-magnesium-protoporphyrin IX 13-monomethyl ester + NADP+ + H2O (R06265, EC 1.14.13.81). Catalysed by magnesium-protoporphyrin IX monomethyl ester (oxidative) cyclase: acsF (HPC62_08165).
- 13(1)-Hydroxy-magnesium-protoporphyrin IX 13-monomethyl ester => 13(1)-Oxo-magnesium-protoporphyrin IX 13-monomethyl ester. 13(1)-Hydroxy-magnesium-protoporphyrin IX 13-monomethyl ester + NADPH + H+ + Oxygen <=> 13(1)-Oxo-magnesium-protoporphyrin IX 13-monomethyl ester + NADP+ + 2 H2O (R06266, EC 1.14.13.81). Catalysed by magnesium-protoporphyrin IX monomethyl ester (oxidative) cyclase: acsF.
- 13(1)-Oxo-magnesium-protoporphyrin IX 13-monomethyl ester => Divinylprotochlorophyllide. 13(1)-Oxo-magnesium-protoporphyrin IX 13-monomethyl ester + NADPH + H+ + Oxygen <=> Divinylprotochlorophyllide + NADP+ + 2 H2O (R06267, EC 1.14.13.81). Catalysed by magnesium-protoporphyrin IX monomethyl ester (oxidative) cyclase: acsF.
- Protochlorophyllide => Chlorophyllide. Chlorophyllide + NADP+ <=> Protochlorophyllide + NADPH + H+ (R03845, EC 1.3.1.33). Catalysed by protochlorophyllide reductase: HPC62_00695.
- Chlorophyllide => Chlorophyll a. Chlorophyllide + Phytyl diphosphate <=> Chlorophyll a + Diphosphate (R06284, EC 2.5.1.62). Catalysed by chlorophyll/bacteriochlorophyll a synthase: chlG (HPC62_19980).
- Bacteriochlorophyllide b => Geranylgeranyl bacteriochlorophyllide b. Bacteriochlorophyllide b + Geranylgeranyl diphosphate <=> Geranylgeranyl bacteriochlorophyllide b + Diphosphate (R11517, EC 2.5.1.133). Catalysed by chlorophyll/bacteriochlorophyll a synthase: chlG.
- Geranylgeranyl bacteriochlorophyllide b => Bacteriochlorophyll b. Geranylgeranyl bacteriochlorophyllide b + 3 NADPH + 3 H+ <=> Bacteriochlorophyll b + 3 NADP+ (R11518, EC 1.3.1.111). Catalysed by geranylgeranyl diphosphate/geranylgeranyl-bacteriochlorophyllide a reductase: chlP (HPC62_18410).
- Bacteriochlorophyllide a => Geranylgeranyl bacteriochlorophyllide a. Geranylgeranyl diphosphate + Bacteriochlorophyllide a <=> Geranylgeranyl bacteriochlorophyllide a + Diphosphate (R11514, EC 2.5.1.133). Catalysed by chlorophyll/bacteriochlorophyll a synthase: chlG.
- Geranylgeranyl bacteriochlorophyllide a => Bacteriochlorophyll a. Bacteriochlorophyll a + 3 NADP+ <=> Geranylgeranyl bacteriochlorophyllide a + 3 NADPH + 3 H+ (R11226, EC 1.3.1.111). Catalysed by geranylgeranyl diphosphate/geranylgeranyl-bacteriochlorophyllide a reductase: chlP.
- Chlorophyllide b => Chlorophyll b. Chlorophyllide b + Phytyl diphosphate <=> Chlorophyll b + Diphosphate (R09067, EC 2.5.1.62). Catalysed by chlorophyll/bacteriochlorophyll a synthase: chlG.
- Protochlorophyllide => Chlorophyllide. Chlorophyllide + Oxidized ferredoxin + 2 ADP + 2 Orthophosphate <=> Protochlorophyllide + Reduced ferredoxin + 2 ATP + 2 H2O (R06282, EC 1.3.7.7). Catalysed by light-independent protochlorophyllide reductase subunit L: HPC62_02535; light-independent protochlorophyllide reductase subunit N: HPC62_02545; light-independent protochlorophyllide reductase subunit B: HPC62_00560.
- Divinylprotochlorophyllide => Divinyl chlorophyllide a. Divinyl chlorophyllide a + NADP+ <=> Divinylprotochlorophyllide + NADPH + H+ (R06286, EC 1.3.1.33). Catalysed by protochlorophyllide reductase: HPC62_00695.
- Divinylprotochlorophyllide => Protochlorophyllide. Protochlorophyllide + 2 Oxidized ferredoxin <=> Divinylprotochlorophyllide + 2 Reduced ferredoxin + 2 H+ (R11519, EC 1.3.7.13). Catalysed by 3,8-divinyl protochlorophyllide a 8-vinyl-reductase (ferredoxin): HPC62_06265.
- Biliverdin => Bilirubin. Bilirubin + NAD+ <=> Biliverdin + NADH + H+ (R02391, EC 1.3.1.24). Catalysed by biliverdin reductase: HPC62_14710.
- Biliverdin => Bilirubin. Bilirubin + NADP+ <=> Biliverdin + NADPH + H+ (R02393, EC 1.3.1.24). Catalysed by biliverdin reductase: HPC62_14710.
- Biliverdin => (3Z)-Phycocyanobilin. Biliverdin + 4 Reduced ferredoxin <=> (3Z)-Phycocyanobilin + 4 Oxidized ferredoxin (R05817, EC 1.3.7.5). Catalysed by phycocyanobilin:ferredoxin oxidoreductase: HPC62_03130.
- Heme => Heme O. Heme + H2O + trans,trans-Farnesyl diphosphate <=> Heme O + Diphosphate (R07411, EC 2.5.1.141). Catalysed by heme o synthase: HPC62_08150.
- Heme O => Heme A. Heme O + H2O + 2 Acceptor <=> Heme A + 2 Reduced acceptor (R07412, EC 1.17.99.9). Catalysed by heme a synthase: HPC62_08155.
- Heme => Biliverdin + Fe2+. Heme + 6 Reduced ferredoxin + 3 Oxygen + 6 H+ <=> Biliverdin + Fe2+ + CO + 6 Oxidized ferredoxin + 3 H2O (R11579, EC 1.14.15.20). Catalysed by heme oxygenase (biliverdin-producing, ferredoxin): HPC62_22810.
- Cob(I)alamin => Cobamide coenzyme. ATP + Cob(I)alamin <=> Triphosphate + Cobamide coenzyme (R01492, EC 2.5.1.17). Catalysed by cob(I)alamin adenosyltransferase: HPC62_10730; cob(I)alamin adenosyltransferase: cobO, HPC62_09515.
- Cobinamide => Adenosyl cobinamide. ATP + Cobinamide <=> Triphosphate + Adenosyl cobinamide (R07268, EC 2.5.1.17). Catalysed by cob(I)alamin adenosyltransferase: HPC62_10730; cob(I)alamin adenosyltransferase: cobO, HPC62_09515.

The pathway described above: Porphyrin metabolism - Thermoleptolyngbya sichuanensis
KEGG pathway theu00860
Class: Metabolism > Metabolism of cofactors and vitamins

[Modules complete in this genome]
- Heme biosynthesis, plants and bacteria, glutamate => heme (M00121)
